NAD(+) biosynthesis in Thermomonas hydrothermalis

Class: Cofactor biosynthesis. Proteins placed by automatic annotation (unreviewed entries).

Sub-pathway: iminoaspartate from L-aspartate (oxidase route)
Step 1 of 1: L-aspartate oxidase (EC 1.4.3.16). Genes: SAMN02745204_01831 (A0A1M4Z286)
  L-aspartate + O2 = iminosuccinate + H2O2 [RHEA:25876]

Sub-pathway: quinolinate from L-kynurenine
Step 1 of 3: kynurenine 3-monooxygenase (EC 1.14.13.9). Genes: kmo (SAMN02745204_01569, A0A1M4Y163)
  L-kynurenine + NADPH + O2 + H(+) = 3-hydroxy-L-kynurenine + NADP(+) + H2O [RHEA:20545]
Step 2 of 3: kynureninase (EC 3.7.1.3). Genes: kynU (SAMN02745204_01568, A0A1M4Y126)
  3-hydroxy-L-kynurenine + H2O = 3-hydroxyanthranilate + L-alanine + H(+) [RHEA:25143]
  L-kynurenine + H2O = anthranilate + L-alanine + H(+) [RHEA:16813]
Step 3 of 3: 3-hydroxyanthranilate 3,4-dioxygenase (EC 1.13.11.6). Genes: nbaC (SAMN02745204_01651, A0A1M4YBE4)
  3-hydroxyanthranilate + O2 = (2Z,4Z)-2-amino-3-carboxymuconate 6-semialdehyde [RHEA:17953]

Sub-pathway: quinolinate from iminoaspartate
Step 1 of 1: quinolinate synthase (EC 2.5.1.72). Genes: nadA (SAMN02745204_01830, A0A1M4Z3B7)
  iminosuccinate + dihydroxyacetone phosphate = quinolinate + phosphate + 2 H2O + H(+) [RHEA:25888]

Sub-pathway: nicotinate D-ribonucleotide from quinolinate
Step 1 of 1: nicotinate-nucleotide diphosphorylase (carboxylating) (EC 2.4.2.19). Genes: SAMN02745204_00707 (A0A1M4UJT7)
  nicotinate beta-D-ribonucleotide + CO2 + diphosphate = quinolinate + 5-phospho-alpha-D-ribose 1-diphosphate + 2 H(+) [RHEA:12733]

Sub-pathway: deamido-NAD(+) from nicotinate D-ribonucleotide
Step 1 of 1: nicotinate-nucleotide adenylyltransferase (EC 2.7.7.18). Genes: nadD (SAMN02745204_02076, A0A1M4ZZM6)
  nicotinate beta-D-ribonucleotide + ATP + H(+) = deamido-NAD(+) + diphosphate [RHEA:22860]

Sub-pathway: NAD(+) from deamido-NAD(+) (L-Gln route)
Step 1 of 1: NAD(+) synthase (glutamine-hydrolyzing) (EC 6.3.5.1). Genes: nadE (SAMN02745204_01159, A0A1M4WEV0)
  deamido-NAD(+) + L-glutamine + ATP + H2O = L-glutamate + AMP + diphosphate + NAD(+) + H(+) [RHEA:24384]
